A KEGG organism pathway
Organism: Hydrogenophaga pseudoflava (Prokaryotes > Bacteria > Betaproteobacteria > Hydrogenophaga)
Derived from the reference map by orthology, which does not show that the pathway is active here.

[Reaction sequence 1]
1. D-Glucose 1-phosphate => dTDP-glucose. dTTP + D-Glucose 1-phosphate <=> Diphosphate + dTDP-glucose (R02328, EC 2.7.7.24). Catalysed by glucose-1-phosphate thymidylyltransferase: rmlA1 (HPF_17845).
2. dTDP-glucose => dTDP-4-oxo-6-deoxy-D-glucose. dTDP-glucose <=> dTDP-4-oxo-6-deoxy-D-glucose + H2O (R06513, EC 4.2.1.46). Catalysed by dTDP-glucose 4,6-dehydratase: rfbB (HPF_17835).
3. dTDP-4-oxo-6-deoxy-D-glucose <=> dTDP-4-dehydro-beta-L-rhamnose (R06514, EC 5.1.3.13). Catalysed by dTDP-4-dehydrorhamnose 3,5-epimerase: rfbC (HPF_15465), rmlC (HPF_17850).
4. dTDP-4-dehydro-beta-L-rhamnose => dTDP-L-rhamnose. dTDP-L-rhamnose + NADP+ <=> dTDP-4-dehydro-beta-L-rhamnose + NADPH + H+ (R02777, EC 1.1.1.133). Catalysed by dTDP-4-dehydrorhamnose reductase: rfbD (HPF_17840).

This pathway is Polyketide sugar unit biosynthesis - Hydrogenophaga pseudoflava.
KEGG pathway hpse00523
Class: Metabolism > Metabolism of terpenoids and polyketides

[Modules complete in this genome]
- dTDP-L-Rha biosynthesis, Glc-1P => dTDP-L-Rha (M00793)
